# Protein translocation > nucleus > nucleocytoplasmic transport > nuclear pore complex (NPC) > transmembrane ring > nucleoporin (GP210)

Organism: Lupinus albus
Source: MapMan bin assignment (PLAZA 5.0)

Genes assigned to this bin (1):
- Lalb_Chr06g0175731

Identifier: 23.5.1.1.4.1
Parent bin: Protein translocation > nucleus > nucleocytoplasmic transport > nuclear pore complex (NPC) > transmembrane ring
